# O-Antigen nucleotide sugar biosynthesis - Devosia oryziradicis
KEGG pathway doy00541
Organism: Devosia oryziradicis (Prokaryotes > Bacteria > Alphaproteobacteria > Devosia)
The steps and any description are KEGG's general ones. This genome's genes are matched to them by orthology.
Class: Metabolism > Glycan biosynthesis and metabolism

[dTDP-L-Rha biosynthesis, Glc-1P => dTDP-L-Rha (module M00793, complete in this genome)]
1. D-Glucose 1-phosphate => dTDP-glucose. dTTP + D-Glucose 1-phosphate <=> Diphosphate + dTDP-glucose (R02328, EC 2.7.7.24). Catalysed by glucose-1-phosphate thymidylyltransferase: rfbA (JI749_13915).
2. dTDP-glucose => dTDP-4-oxo-6-deoxy-D-glucose. dTDP-glucose <=> dTDP-4-oxo-6-deoxy-D-glucose + H2O (R06513, EC 4.2.1.46). Catalysed by dTDP-glucose 4,6-dehydratase: rfbB (JI749_13925).
3. dTDP-4-oxo-6-deoxy-D-glucose <=> dTDP-4-dehydro-beta-L-rhamnose (R06514, EC 5.1.3.13). Catalysed by dTDP-4-dehydrorhamnose 3,5-epimerase: rfbC (JI749_13930).
4. dTDP-4-dehydro-beta-L-rhamnose => dTDP-L-rhamnose. dTDP-L-rhamnose + NADP+ <=> dTDP-4-dehydro-beta-L-rhamnose + NADPH + H+ (R02777, EC 1.1.1.133). Catalysed by dTDP-4-dehydrorhamnose reductase: rfbD (JI749_13920).

[UDP-L-FucNAc biosynthesis, UDP-GlcNAc => UDP-L-FucNAc (module M00923, complete in this genome)]
1. UDP-N-acetyl-alpha-D-glucosamine => UDP-2-acetamido-2,6-dideoxy-beta-L-arabino-hexos-4-ulose. UDP-N-acetyl-alpha-D-glucosamine <=> UDP-2-acetamido-2,6-dideoxy-beta-L-arabino-hexos-4-ulose + H2O (R09697, EC 4.2.1.115). Catalysed by UDP-N-acetylglucosamine 4,6-dehydratase: JI749_13375.
2. UDP-2-acetamido-2,6-dideoxy-beta-L-arabino-hexos-4-ulose <=> UDP-2-acetamido-2,6-dideoxy-beta-L-lyxo-4-hexulose (R12553, EC 1.1.1.367). Catalysed by UDP-2-acetamido-2,6-beta-L-arabino-hexul-4-ose reductase: JI749_13380.
3. UDP-2-acetamido-2,6-dideoxy-beta-L-lyxo-4-hexulose => UDP-2-acetamido-2,6-dideoxy-beta-L-talose. UDP-2-acetamido-2,6-dideoxy-beta-L-lyxo-4-hexulose + NADPH + H+ <=> UDP-2-acetamido-2,6-dideoxy-beta-L-talose + NADP+ (R12552, EC 1.1.1.367). Catalysed by UDP-2-acetamido-2,6-beta-L-arabino-hexul-4-ose reductase: JI749_13380.
4. UDP-2-acetamido-2,6-dideoxy-beta-L-talose <=> UDP-N-acetyl-beta-L-fucosamine (R10676, EC 5.1.3.28). Catalysed by UDP-N-acetyl-L-fucosamine synthase: wecB (JI749_13385).

[UDP-ManNAcA biosynthesis, UDP-GlcNAc => UDP-ManNAcA (module M01014, complete in this genome)]
1. UDP-N-acetyl-alpha-D-glucosamine <=> UDP-N-acetyl-D-mannosamine (R00420, EC 5.1.3.14). Catalysed by UDP-N-acetylglucosamine 2-epimerase (non-hydrolysing): wecB (JI749_05750).
2. UDP-N-acetyl-D-mannosamine => UDP-N-acetyl-D-mannosaminouronate. UDP-N-acetyl-D-mannosamine + 2 NAD+ + H2O <=> UDP-N-acetyl-D-mannosaminouronate + 2 NADH + 2 H+ (R03317, EC 1.1.1.336). Catalysed by UDP-N-acetyl-D-mannosaminuronic acid dehydrogenase: wecC (JI749_05745).

[CMP-Leg5Ac7Ac biosynthesis, UDP-BacNAc4NAc => CMP-Leg5Ac7Ac (module M01011, partly present)]
1. UDP-N,N'-diacetylbacillosamine => 2,4-Diacetamido-2,4,6-trideoxy-D-mannopyranose. UDP-N,N'-diacetylbacillosamine + H2O <=> UDP + 2,4-Diacetamido-2,4,6-trideoxy-D-mannopyranose (R10187, EC 3.2.1.184). Catalysed by GDP/UDP-N,N'-diacetylbacillosamine 2-epimerase (hydrolysing): neuC (JI749_13420).
2. 2,4-Diacetamido-2,4,6-trideoxy-D-mannopyranose => N,N'-Diacetyllegionaminate. 2,4-Diacetamido-2,4,6-trideoxy-D-mannopyranose + Phosphoenolpyruvate + H2O <=> N,N'-Diacetyllegionaminate + Orthophosphate (R10304, EC 2.5.1.101). Catalysed by N,N'-diacetyllegionaminate synthase: neuB (JI749_13415).
3. N,N'-Diacetyllegionaminate => CMP-N,N'-diacetyllegionaminate. Reaction R10182. No gene is listed for this step.

[Further reactions]
* UDP-glucose => UDP-glucuronate. UDP-glucose + H2O + 2 NAD+ <=> UDP-glucuronate + 2 NADH + 2 H+ (R00286, EC 1.1.1.22). Catalysed by UDPglucose 6-dehydrogenase: JI749_13445.
* UDP-N-acetyl-2-amino-2-deoxy-D-glucuronate => UDP-2-acetamido-2-deoxy-alpha-D-ribo-hex-3-uluronate. UDP-N-acetyl-2-amino-2-deoxy-D-glucuronate + NAD+ <=> UDP-2-acetamido-2-deoxy-alpha-D-ribo-hex-3-uluronate + NADH + H+ (R10140, EC 1.1.1.335). Catalysed by UDP-N-acetyl-2-amino-2-deoxyglucuronate dehydrogenase: JI749_13300.
* D-glycero-alpha-D-manno-Heptose 7-phosphate => D-glycero-alpha-D-manno-Heptose 1,7-bisphosphate. D-glycero-alpha-D-manno-Heptose 7-phosphate + ATP <=> D-glycero-alpha-D-manno-Heptose 1,7-bisphosphate + ADP (R09770, EC 2.7.1.168). Catalysed by D-glycero-alpha-D-manno-heptose-7-phosphate kinase: JI749_13905.
* D-Mannose 1-phosphate <=> GDP-mannose. GTP + D-Mannose 1-phosphate <=> Diphosphate + GDP-mannose (R00885, EC 2.7.7.13). Catalysed by mannose-1-phosphate guanylyltransferase: JI749_10490.
* D-Glucose 1-phosphate <=> UDP-glucose. UTP + D-Glucose 1-phosphate <=> Diphosphate + UDP-glucose (R00289, EC 2.7.7.9). Catalysed by UTP--glucose-1-phosphate uridylyltransferase: galU (JI749_05150).
* N-Acetyl-alpha-D-glucosamine 1-phosphate => UDP-N-acetyl-alpha-D-glucosamine. UTP + N-Acetyl-alpha-D-glucosamine 1-phosphate <=> Diphosphate + UDP-N-acetyl-alpha-D-glucosamine (R00416, EC 2.7.7.23). Catalysed by bifunctional UDP-N-acetylglucosamine pyrophosphorylase / glucosamine-1-phosphate N-acetyltransferase: glmU (JI749_12590).

[Modules complete in this genome]
* dTDP-L-Rha biosynthesis, Glc-1P => dTDP-L-Rha (M00793)
* UDP-L-FucNAc biosynthesis, UDP-GlcNAc => UDP-L-FucNAc (M00923)
* UDP-ManNAcA biosynthesis, UDP-GlcNAc => UDP-ManNAcA (M01014)
